Organism: Terrabacter aerolatus. Proteins placed by automatic annotation (unreviewed entries).

Sub-pathway: L-glutamate 5-semialdehyde from L-glutamate
Step 1 of 2: glutamate 5-kinase (EC 2.7.2.11). Genes: proB (TAE01_09420, A0A512CY37)
  L-glutamate + ATP = L-glutamyl 5-phosphate + ADP [RHEA:14877]
Step 2 of 2: glutamate-5-semialdehyde dehydrogenase (EC 1.2.1.41). Genes: proA (TAE01_09410, A0A512CY46)
  L-glutamate 5-semialdehyde + phosphate + NADP(+) = L-glutamyl 5-phosphate + NADPH + H(+) [RHEA:19541]

Sub-pathway: L-proline from L-glutamate 5-semialdehyde
Step 1 of 1: pyrroline-5-carboxylate reductase (EC 1.5.1.2). Genes: proC (TAE01_39580, A0A512D6P0)
  L-proline + NADP(+) = (S)-1-pyrroline-5-carboxylate + NADPH + 2 H(+) [RHEA:14109]
  L-proline + NAD(+) = (S)-1-pyrroline-5-carboxylate + NADH + 2 H(+) [RHEA:14105]

Not placed at a step:
Other members. Genes: rocD (TAE01_34220, A0A512D590)

Pathway: L-proline biosynthesis (amino-acid biosynthesis) in Terrabacter aerolatus.
